L-histidine biosynthesis in Alkalicoccus daliensis

Class: Amino-acid biosynthesis. Proteins placed by automatic annotation (unreviewed entries).

Sub-pathway: L-histidine from 5-phospho-alpha-D-ribose 1-diphosphate
Step 1 of 9: ATP phosphoribosyltransferase (EC 2.4.2.17). Genes: hisG (SAMN04488053_11467, A0A1H0JRM2)
  1-(5-phospho-beta-D-ribosyl)-ATP + diphosphate = 5-phospho-alpha-D-ribose 1-diphosphate + ATP [RHEA:18473]
Step 3 of 9: phosphoribosyl-AMP cyclohydrolase (EC 3.5.4.19); phosphoribosyl-ATP diphosphatase (EC 3.6.1.31). Genes: hisI (SAMN04488053_11473, A0A1H0JSP0)
  1-(5-phospho-beta-D-ribosyl)-5'-AMP + H2O = 1-(5-phospho-beta-D-ribosyl)-5-[(5-phospho-beta-D-ribosylamino)methylideneamino]imidazole-4-carboxamide [RHEA:20049]
  1-(5-phospho-beta-D-ribosyl)-ATP + H2O = 1-(5-phospho-beta-D-ribosyl)-5'-AMP + diphosphate + H(+) [RHEA:22828]
Step 4 of 9: 1-(5-phosphoribosyl)-5-[(5-phosphoribosylamino)methylideneamino]imidazole-4-carboxamide isomerase (EC 5.3.1.16). Genes: hisA (SAMN04488053_11471, A0A1H0JSW8)
  1-(5-phospho-beta-D-ribosyl)-5-[(5-phospho-beta-D-ribosylamino)methylideneamino]imidazole-4-carboxamide = 5-[(5-phospho-1-deoxy-D-ribulos-1-ylimino)methylamino]-1-(5-phospho-beta-D-ribosyl)imidazole-4-carboxamide [RHEA:15469]
Step 5 of 9: imidazole glycerol-phosphate synthase (EC 4.3.2.10). Genes: hisF (SAMN04488053_11472, A0A1H0JS69)
  5-[(5-phospho-1-deoxy-D-ribulos-1-ylimino)methylamino]-1-(5-phospho-beta-D-ribosyl)imidazole-4-carboxamide + L-glutamine = D-erythro-1-(imidazol-4-yl)glycerol 3-phosphate + 5-amino-1-(5-phospho-beta-D-ribosyl)imidazole-4-carboxamide + L-glutamate + H(+) [RHEA:24793]
Step 5 of 9: imidazole glycerol-phosphate synthase (EC 4.3.2.10); glutaminase (EC 3.5.1.2). Genes: hisH (SAMN04488053_11470, A0A1H0JST8)
  5-[(5-phospho-1-deoxy-D-ribulos-1-ylimino)methylamino]-1-(5-phospho-beta-D-ribosyl)imidazole-4-carboxamide + L-glutamine = D-erythro-1-(imidazol-4-yl)glycerol 3-phosphate + 5-amino-1-(5-phospho-beta-D-ribosyl)imidazole-4-carboxamide + L-glutamate + H(+) [RHEA:24793]
  L-glutamine + H2O = L-glutamate + NH4(+) [RHEA:15889]
Step 6 of 9: imidazoleglycerol-phosphate dehydratase (EC 4.2.1.19). Genes: hisB (SAMN04488053_11469, A0A1H0JSE9)
  D-erythro-1-(imidazol-4-yl)glycerol 3-phosphate = 3-(imidazol-4-yl)-2-oxopropyl phosphate + H2O [RHEA:11040]
Step 7 of 9: histidinol-phosphate transaminase (EC 2.6.1.9). Genes: hisC (SAMN04488053_101624, A0A1H0AUM0)
  L-histidinol phosphate + 2-oxoglutarate = 3-(imidazol-4-yl)-2-oxopropyl phosphate + L-glutamate [RHEA:23744]
Step 8 of 9: histidinol-phosphatase (EC 3.1.3.15). Genes: SAMN04488053_10221 (A0A1H0CAE5)
  L-histidinol phosphate + H2O = L-histidinol + phosphate [RHEA:14465]
Step 9 of 9: histidinol dehydrogenase (EC 1.1.1.23). Genes: hisD (SAMN04488053_11468, A0A1H0JRW1)
  L-histidinol + 2 NAD(+) + H2O = L-histidine + 2 NADH + 3 H(+) [RHEA:20641]

Not placed at a step:
Other members. Genes: hisZ (SAMN04488053_11466, A0A1H0JRD7)
